Adenosylcobalamin biosynthesis in Aminicella lysinilytica

Class: Cofactor biosynthesis. Proteins placed by automatic annotation (unreviewed entries).

Sub-pathway: cob(II)yrinate a,c-diamide from sirohydrochlorin (anaerobic route)
Step 6 of 10: cobalt-precorrin-5B (C(1))-methyltransferase (EC 2.1.1.195). Genes: cbiD (EV211_12815, A0A4R6PYB3)
  Co-precorrin-5B + S-adenosyl-L-methionine = Co-precorrin-6A + S-adenosyl-L-homocysteine [RHEA:26285]
Step 10 of 10: cobyrinate a,c-diamide synthase (glutamine-hydrolyzing) (EC 6.3.5.11). Genes: cbiA (EV211_1288, A0A4R6PYF9)
  cob(II)yrinate + 2 L-glutamine + 2 ATP + 2 H2O = cob(II)yrinate a,c diamide + 2 L-glutamate + 2 ADP + 2 phosphate + 2 H(+) [RHEA:26289]

Sub-pathway: adenosylcobalamin from cob(II)yrinate a,c-diamide
Step 5 of 7: adenosylcobinamide-phosphate guanylyltransferase (EC 2.7.7.62); adenosylcobinamide kinase (EC 2.7.1.156). Genes: EV211_1316 (A0A4R6PZ97)
  adenosylcob(III)inamide phosphate + GTP + H(+) = adenosylcob(III)inamide-GDP + diphosphate [RHEA:22712]
  adenosylcob(III)inamide + ATP = adenosylcob(III)inamide phosphate + ADP + H(+) [RHEA:15769]
  adenosylcob(III)inamide + GTP = adenosylcob(III)inamide phosphate + GDP + H(+) [RHEA:15765]
Step 7 of 7: adenosylcobinamide-GDP ribazoletransferase (EC 2.7.8.26). Genes: cobS (EV211_1315, A0A4R6PYJ8)
  alpha-ribazole 5'-phosphate + adenosylcob(III)inamide-GDP = adenosylcob(III)alamin 5'-phosphate + GMP + H(+) [RHEA:23560]
  alpha-ribazole + adenosylcob(III)inamide-GDP = adenosylcob(III)alamin + GMP + H(+) [RHEA:16049]

Not placed at a step:
Other members. Genes: EV211_1314 (A0A4R6PXM9), EV211_1285 (A0A4R6PYA5), EV211_12811 (A0A4R6PYA7), EV211_12814 (A0A4R6PYY8), cobD (EV211_1287, A0A4R6PZL3), EV211_12813 (A0A4R6PZX6), EV211_12810 (A0A4R6Q0H4), cobQ (EV211_1286, A0A4R6Q1W7), EV211_1289 (A0A4V6PUW5)
